Organism: Cellulomonas soli. Proteins placed by automatic annotation (unreviewed entries).

Sub-pathway: L-homocysteine from O-succinyl-L-homoserine
Step 1 of 1. Genes: metZ (CSO01_14680, A0A512PC20)
  O-succinyl-L-homoserine + hydrogen sulfide = L-homocysteine + succinate [RHEA:27826]

Sub-pathway: L-homoserine from L-aspartate
Step 1 of 3: aspartate kinase (EC 2.7.2.4). Genes: CSO01_34490 (A0A512PHQ9)
  L-aspartate + ATP = 4-phospho-L-aspartate + ADP [RHEA:23776]
Step 2 of 3: aspartate-semialdehyde dehydrogenase (EC 1.2.1.11). Genes: asd (CSO01_34500, A0A512PHR4)
  L-aspartate 4-semialdehyde + phosphate + NADP(+) = 4-phospho-L-aspartate + NADPH + H(+) [RHEA:24284]
Step 3 of 3: homoserine dehydrogenase (EC 1.1.1.3). Genes: thrA (CSO01_26720, A0A512PFI6)
  L-homoserine + NAD(+) = L-aspartate 4-semialdehyde + NADH + H(+) [RHEA:15757]
  L-homoserine + NADP(+) = L-aspartate 4-semialdehyde + NADPH + H(+) [RHEA:15761]

Sub-pathway: L-methionine from L-homocysteine (MetE route)
Step 1 of 1: 5-methyltetrahydropteroyltriglutamate--homocysteine S-methyltransferase (EC 2.1.1.14). Genes: metE (CSO01_17080, A0A512PCQ0)
  5-methyltetrahydropteroyltri-L-glutamate + L-homocysteine = tetrahydropteroyltri-L-glutamate + L-methionine [RHEA:21196]

Sub-pathway: O-acetyl-L-homoserine from L-homoserine
Step 1 of 1: homoserine O-acetyltransferase (EC 2.3.1.31). Genes: metX (CSO01_25130, A0A512PF27)
  L-homoserine + acetyl-CoA = O-acetyl-L-homoserine + CoA [RHEA:13701]

Pathway: L-methionine biosynthesis via de novo pathway (amino-acid biosynthesis) in Cellulomonas soli.
